# Arginine and proline metabolism - Mesorhizobium jarvisii
KEGG pathway mjr00330
Organism: Mesorhizobium jarvisii (Prokaryotes > Bacteria > Alphaproteobacteria > Mesorhizobium)
The steps and any description are KEGG's general ones. This genome's genes are matched to them by orthology.
Class: Metabolism > Amino acid metabolism

## Proline biosynthesis, glutamate => proline (module M00015, complete in this genome)
Step 1: L-Glutamate => L-Glutamyl 5-phosphate. ATP + L-Glutamate <=> ADP + L-Glutamyl 5-phosphate (R00239, EC 2.7.2.11). Catalysed by glutamate 5-kinase: EB229_06175.
Step 2: L-Glutamyl 5-phosphate => L-Glutamate 5-semialdehyde. L-Glutamate 5-semialdehyde + Orthophosphate + NADP+ <=> L-Glutamyl 5-phosphate + NADPH + H+ (R03313, EC 1.2.1.41). Catalysed by glutamate-5-semialdehyde dehydrogenase: EB229_06180.
Step 3: L-Glutamate 5-semialdehyde <=> (S)-1-Pyrroline-5-carboxylate. L-Glutamate 5-semialdehyde <=> (S)-1-Pyrroline-5-carboxylate + H2O (R03314). Non-enzymatic.
Step 4: (S)-1-Pyrroline-5-carboxylate <=> L-Proline. L-Proline + NADP+ <=> (S)-1-Pyrroline-5-carboxylate + NADPH + H+ (R01251, EC 1.5.1.2). Catalysed by pyrroline-5-carboxylate reductase: EB229_12920, EB229_23195.

## Polyamine biosynthesis, arginine => ornithine => putrescine (module M00134, complete in this genome)
Step 1: L-Arginine => L-Ornithine. L-Arginine + H2O <=> L-Ornithine + Urea (R00551, EC 3.5.3.1). Catalysed by arginase: EB229_02335, rocF (EB229_14095), EB229_26960.
Step 2: L-Ornithine => Putrescine. L-Ornithine <=> Putrescine + CO2 (R00670, EC 4.1.1.17). Catalysed by ornithine decarboxylase: EB229_10090, EB229_18580.

## GABA biosynthesis, eukaryotes, putrescine => GABA (module M00135, complete in this genome)
Step 1: Putrescine => N-Acetylputrescine. Reaction R01156. No gene is listed for this step.
Step 2: N-Acetylputrescine => N4-Acetylaminobutanal. N-Acetylputrescine + H2O + Oxygen <=> N4-Acetylaminobutanal + Ammonia + Hydrogen peroxide (R04025, EC 1.4.3.4). Catalysed by monoamine oxidase: EB229_07510.
Step 3: N4-Acetylaminobutanal => 4-Acetamidobutanoate. N4-Acetylaminobutanal + NAD+ + H2O <=> 4-Acetamidobutanoate + NADH + H+ (R05050, EC 1.2.1.3). Catalysed by aldehyde dehydrogenase (NAD+): EB229_03485, EB229_13425, EB229_15770, EB229_16160, EB229_32895.
Step 4: 4-Acetamidobutanoate => 4-Aminobutanoate. Reaction R01987. No gene is listed for this step.

## Proline degradation, proline => glutamate (module M00970, complete in this genome)
Step 1: L-Proline => (S)-1-Pyrroline-5-carboxylate. L-Proline + Quinone <=> (S)-1-Pyrroline-5-carboxylate + Hydroquinone (R01253, EC 1.5.5.2). Catalysed by RHH-type transcriptional regulator, proline utilization regulon repressor / proline dehydrogenase / delta 1-pyrroline-5-carboxylate dehydrogenase: putA (EB229_20265).
Step 2: (S)-1-Pyrroline-5-carboxylate <=> L-Glutamate 5-semialdehyde. L-Glutamate 5-semialdehyde <=> (S)-1-Pyrroline-5-carboxylate + H2O (R03314). Non-enzymatic.
Step 3: L-Glutamate 5-semialdehyde => L-Glutamate. L-Glutamate 5-semialdehyde + NADP+ + H2O <=> L-Glutamate + NADPH + H+ (R13148, EC 1.2.1.88). Catalysed by RHH-type transcriptional regulator, proline utilization regulon repressor / proline dehydrogenase / delta 1-pyrroline-5-carboxylate dehydrogenase: putA.

## Further reactions
* Agmatine => Putrescine. Agmatine + H2O <=> Putrescine + Urea (R01157, EC 3.5.3.11). Catalysed by agmatinase: EB229_07070, EB229_23190, speB (EB229_25420).
* gamma-L-Glutamylputrescine => gamma-Glutamyl-gamma-aminobutyraldehyde. gamma-L-Glutamylputrescine + H2O + Oxygen <=> gamma-Glutamyl-gamma-aminobutyraldehyde + Ammonia + Hydrogen peroxide (R07415, EC 1.4.3.-). Catalysed by gamma-glutamylputrescine oxidase: EB229_05660, EB229_13000.
* (S)-1-Pyrroline-5-carboxylate <=> L-Proline. L-Proline + NAD+ <=> (S)-1-Pyrroline-5-carboxylate + NADH + H+ (R01248, EC 1.5.1.2). Catalysed by pyrroline-5-carboxylate reductase: EB229_12920, EB229_23195.
* 4-Guanidinobutanamide => 4-Guanidinobutanoate. 4-Guanidinobutanamide + H2O <=> 4-Guanidinobutanoate + Ammonia (R03180, EC 3.5.1.4). Catalysed by amidase: EB229_00880, EB229_03195, EB229_04690, EB229_09260, EB229_10085, EB229_15800.
* L-Arginine => 5-Guanidino-2-oxopentanoate. L-Arginine + Pyruvate <=> 5-Guanidino-2-oxopentanoate + L-Alanine (R08197, EC 2.6.1.84). Catalysed by arginine:pyruvate transaminase: EB229_19765.
* 4-Aminobutyraldehyde => 4-Aminobutanoate. 4-Aminobutyraldehyde + NADP+ + H2O <=> 4-Aminobutanoate + NADPH + H+ (R01986, EC 1.2.1.3). Catalysed by aldehyde dehydrogenase (NAD+): EB229_03485, EB229_13425, EB229_15770, EB229_16160, EB229_32895.
* 4-Aminobutyraldehyde => 4-Aminobutanoate. 4-Aminobutyraldehyde + NAD+ + H2O <=> 4-Aminobutanoate + NADH + H+ (R02549, EC 1.2.1.19, 1.2.1.3). Catalysed by aldehyde dehydrogenase (NAD+): EB229_03485, EB229_13425, EB229_15770, EB229_16160, EB229_32895; aminobutyraldehyde dehydrogenase: EB229_00725.
* Putrescine => N-Acetylputrescine. Acetyl-CoA + Putrescine <=> CoA + N-Acetylputrescine (R01154, EC 2.3.1.57). Catalysed by diamine N-acetyltransferase: EB229_17075.
* Putrescine => 4-Aminobutyraldehyde. Putrescine + Pyruvate <=> 4-Aminobutyraldehyde + L-Alanine (R08714, EC 2.6.1.113). Catalysed by putrescine---pyruvate transaminase: EB229_20075.
* Creatinine <=> Creatine. Creatinine + H2O <=> Creatine (R01884, EC 3.5.2.10). Catalysed by creatinine amidohydrolase: EB229_19715.
* Creatinine => N-Methylhydantoin. Creatinine + H2O <=> N-Methylhydantoin + Ammonia (R02922, EC 3.5.4.21). Catalysed by cytosine/creatinine deaminase: EB229_00830, EB229_19740.
* N-Methylhydantoin <=> N-Carbamoylsarcosine. ATP + N-Methylhydantoin + 2 H2O <=> ADP + Orthophosphate + N-Carbamoylsarcosine (R03187, EC 3.5.2.14). Catalysed by N-methylhydantoinase A: EB229_03460, EB229_13325, EB229_13665; N-methylhydantoinase B: EB229_03455, EB229_13330, EB229_13670.
* L-Glutamate 5-semialdehyde => L-Glutamate. L-Glutamate 5-semialdehyde + NAD+ + H2O <=> L-Glutamate + NADH + H+ (R00245, EC 1.2.1.88). Catalysed by RHH-type transcriptional regulator, proline utilization regulon repressor / proline dehydrogenase / delta 1-pyrroline-5-carboxylate dehydrogenase: putA.
* (S)-1-Pyrroline-5-carboxylate => L-Glutamate. (S)-1-Pyrroline-5-carboxylate + NAD+ + 2 H2O <=> L-Glutamate + NADH + H+ (R00707, EC 1.2.1.88). Catalysed by RHH-type transcriptional regulator, proline utilization regulon repressor / proline dehydrogenase / delta 1-pyrroline-5-carboxylate dehydrogenase: putA.
* L-1-Pyrroline-3-hydroxy-5-carboxylate => Hydroxyproline. Hydroxyproline + NAD+ <=> L-1-Pyrroline-3-hydroxy-5-carboxylate + NADH + H+ (R03291, EC 1.5.1.2). Catalysed by pyrroline-5-carboxylate reductase: EB229_12920, EB229_23195.
* L-1-Pyrroline-3-hydroxy-5-carboxylate => Hydroxyproline. Hydroxyproline + NADP+ <=> L-1-Pyrroline-3-hydroxy-5-carboxylate + NADPH + H+ (R03293, EC 1.5.1.2). Catalysed by pyrroline-5-carboxylate reductase: EB229_12920, EB229_23195.
* L-4-Hydroxyglutamate semialdehyde => L-erythro-4-Hydroxyglutamate. L-erythro-4-Hydroxyglutamate + NADH + H+ <=> L-4-Hydroxyglutamate semialdehyde + NAD+ + H2O (R05051, EC 1.2.1.88). Catalysed by RHH-type transcriptional regulator, proline utilization regulon repressor / proline dehydrogenase / delta 1-pyrroline-5-carboxylate dehydrogenase: putA.
* L-erythro-4-Hydroxyglutamate => (4R)-4-Hydroxy-2-oxoglutarate. L-erythro-4-Hydroxyglutamate + 2-Oxoglutarate <=> (4R)-4-Hydroxy-2-oxoglutarate + L-Glutamate (R05052, EC 2.6.1.1). Catalysed by aspartate aminotransferase: EB229_11880, EB229_33295; aspartate aminotransferase: EB229_23225.
* L-erythro-4-Hydroxyglutamate => (4R)-4-Hydroxy-2-oxoglutarate. D-Aspartate + (4R)-4-Hydroxy-2-oxoglutarate <=> Oxaloacetate + L-erythro-4-Hydroxyglutamate (R05053, EC 2.6.1.21). Catalysed by D-alanine transaminase: EB229_23245.
* L-1-Pyrroline-3-hydroxy-5-carboxylate => L-erythro-4-Hydroxyglutamate. L-1-Pyrroline-3-hydroxy-5-carboxylate + NAD+ + 2 H2O <=> L-erythro-4-Hydroxyglutamate + NADH + H+ (R04444, EC 1.2.1.88). Catalysed by RHH-type transcriptional regulator, proline utilization regulon repressor / proline dehydrogenase / delta 1-pyrroline-5-carboxylate dehydrogenase: putA.
* L-1-Pyrroline-3-hydroxy-5-carboxylate => L-erythro-4-Hydroxyglutamate. L-1-Pyrroline-3-hydroxy-5-carboxylate + NADP+ + 2 H2O <=> L-erythro-4-Hydroxyglutamate + NADPH + H+ (R04445, EC 1.2.1.88). Catalysed by RHH-type transcriptional regulator, proline utilization regulon repressor / proline dehydrogenase / delta 1-pyrroline-5-carboxylate dehydrogenase: putA.
* L-Ornithine <=> L-Proline. L-Ornithine <=> L-Proline + Ammonia (R00671, EC 4.3.1.12). Catalysed by ornithine cyclodeaminase: EB229_14090.
* Peptide => L-Proline. Peptide + H2O <=> L-Proline + Peptide (R00135, EC 3.4.11.5). Catalysed by proline iminopeptidase: pip (EB229_27480).
* trans-3-Hydroxy-L-proline => 1-Pyrroline-2-carboxylate. trans-3-Hydroxy-L-proline <=> 1-Pyrroline-2-carboxylate + H2O (R04374, EC 4.2.1.77). Catalysed by trans-L-3-hydroxyproline dehydratase: EB229_14225.
* cis-3-Hydroxy-L-proline => 1-Pyrroline-2-carboxylate. cis-3-Hydroxy-L-proline <=> 1-Pyrroline-2-carboxylate + H2O (R11625, EC 4.2.1.171). Catalysed by cis-L-3-hydroxyproline dehydratase: EB229_29560.

## Modules complete in this genome
* Polyamine biosynthesis, arginine => ornithine => putrescine (M00134)
* GABA biosynthesis, eukaryotes, putrescine => GABA (M00135)
* Proline biosynthesis, glutamate => proline (M00015)
* Proline degradation, proline => glutamate (M00970)
